Lipopolysaccharide biosynthesis in Pandoraea pulmonicola
Subsystem of 93221.13 (emmamglass/ProbioticsAndWomensHealth), a genome-scale metabolic model of Pandoraea pulmonicola. It holds 20 reactions and 28 genes.
The model file names no subsystems; reactions are grouped by the subsystem or pathway that their identifiers have in BiGG, VMH, KEGG or MetaCyc, so a group may be only a fragment of its pathway.
Identifiers like ppul:RO07_18395 are KEGG genes, often of other species, which seem to stand in for this genome's matching genes.

1. Udp-2,3-Diacylglucosamine Pyrophosphatase, EC 3.6.1.54
   UDP-2,3-bis(3-hydroxytetradecanoyl)glucosamine + H2O => UMP + Lipid X + 2 H+  (cytosol)
   Genes: ppul:RO07_18395 or des:DSOUD_2293

2. Udp-2,3-Bis(3-Hydroxytetradecanoyl)Glucosamine:2,3-Bis-(3-Hydroxytetradecanoyl)-Alpha-D-Glucosaminyl-1-Phosphate 2,3-Bis(3-Hydroxytetradecanoyl)-Glucosaminyltransferase, EC 2.4.1.182
   UDP-2,3-bis(3-hydroxytetradecanoyl)glucosamine + Lipid X <=> Lipid A disaccharide + UDP  (cytosol)
   Genes: ppul:RO07_19875 or bacc:BRDCF_p905

3. Lipid-A 4'-Kinase, EC 2.7.1.130
   Lipid A disaccharide + ATP <=> Lipid IV(A) + ADP + H+  (cytosol)
   Genes: nst:Nstercoris_02039 or ppul:RO07_03270 or paeu:BN889_03330

4. Cmp-3-Deoxy-D-Manno-Oct-2-Ulosonate:Lipid Iva 3-Deoxy-D-Manno-Oct-2-Ulosonate Transferase, EC 2.4.99.12
   CMP-KDO + Lipid IV(A) <=> KDO-lipid IV(A) + CMP + H+  (cytosol)
   Genes: hhl:Halha_2401 or hor:Hore_18890 or ppul:RO07_04770

5. Cmp-3-Deoxy-D-Manno-Oct-2-Ulosonate:(Kdo)-Lipid Iva 3-Deoxy-D-Manno-Oct-2-Ulosonate Transferase, EC 2.4.99.13
   CMP-KDO + KDO-lipid IV(A) <=> kdo2-lipid iva + CMP + H+  (cytosol)
   Genes: hhl:Halha_2401 or hor:Hore_18890 or ppul:RO07_04770

6. LAUROYLACYLTRAN-RXN, EC 2.3.1.-, 2.3.1.241
   kdo2-lipid iva + Dodecanoyl-ACP <=> Lauroyl-KDO2-lipid IV(A) + ACP  (cytosol)
   Genes: pter:C2L65_24725 or ppul:RO07_09450 or caba:SBC2_67490

7. Endotoxin Synthesis (myristoyl transferase), EC 2.3.1.-
   kdo2-lipid a + ACP <=> Lauroyl-KDO2-lipid IV(A) + Myristoyl-ACP  (cytosol)

8. (3R)-3-Hydroxymyristoyl-[Acyl-Carrier Protein]:Udp-3-O-[(3R)-3-Hydroxymyristoyl]-Alpha-D-Glucosamine N-Acetyltransferase, EC 2.3.1.191
   UDP-2,3-bis(3-hydroxytetradecanoyl)glucosamine + ACP <=> UDP-3-O-(beta-hydroxymyristoyl)-D-glucosamine + HMA  (cytosol)
   Genes: ppul:RO07_19860

9. LpxC deacetylase, EC 3.5.1.108
   UDP-3-O-(beta-hydroxymyristoyl)-N-acetylglucosamine + H2O <=> UDP-3-O-(beta-hydroxymyristoyl)-D-glucosamine + Acetate  (cytosol)
   Genes: bhp:BHAMNSH16_10135 or ppul:RO07_05575

10. (R)-3-Hydroxytetradecanoly-[Acyl-Carrier-Protein]:Udp-N-Acetyl-Glucosamine 3-O-(3-Hydroxytetradecanoyl)Transferase, EC 2.3.1.129
   UDP-N-acetylglucosamine + H+ + HMA <=> UDP-3-O-(beta-hydroxymyristoyl)-N-acetylglucosamine + ACP  (cytosol)
   Genes: ppul:RO07_19870

11. D-Glycero-Alpha-D-Manno-Heptose 1,7-Bisphosphate 7-Phosphohydrolase, EC 3.1.3.83
   (5R)-5-[(1R)-1-hydroxy-2-(phosphonatooxy)ethyl]-1-O-phosphonato-alpha-D-lyxopyranose + H2O <=> 1-O-phosphonato-D-glycero-alpha-D-manno-heptopyranose + Phosphate  (cytosol)
   Genes: ppul:RO07_21345 or ppul:RO07_05120

12. sedoheptulose 7-phosphate isomerase, EC 5.3.1.28
   Sedoheptulose7-phosphate <=> D-Glycero-D-manno-heptose7-phosphate  (cytosol)
   Genes: ppul:RO07_07540

13. D-glycero-D-manno-heptose 7-phosphate kinase, EC 2.7.1.167
   D-Glycero-D-manno-heptose7-phosphate + ATP <=> D-Glycero-D-manno-heptose1-7-bisphosphate + ADP + H+  (cytosol)
   Genes: mpa:MAP_3252 or ppul:RO07_15120

14. D-Glycero-Beta-D-Manno-Heptose 1,7-Bisphosphate 7-Phosphohydrolase, EC 3.1.3.82
   H2O + D-Glycero-D-manno-heptose1-7-bisphosphate <=> Phosphate + D-Glycero-D-manno-heptose1-phosphate  (cytosol)
   Genes: ppul:RO07_21345 or ppul:RO07_05120

15. D-glycero-D-manno-hepose 1-phosphate adenyltransferase, EC 2.7.7.70
   D-Glycero-D-manno-heptose1-phosphate + ATP => ADP-D-glycero-D-manno-heptose + PPi  (cytosol)
   Genes: mpa:MAP_3252 or ppul:RO07_10685

16. ADP-D-glycero-D-manno-heptose 6-epimerase, EC 5.1.3.20
   ADP-D-glycero-D-manno-heptose <=> ADP-L-glycero-D-manno-heptose  (cytosol)
   Genes: ppul:RO07_15125

17. D-glycero-alpha-D-manno-heptose 7-phosphate aldose-ketose-isomerase, EC 5.3.1.28
   Sedoheptulose7-phosphate <=> (5R)-5-[(1R)-1-hydroxy-2-(phosphonatooxy)ethyl]-alpha-D-lyxopyranose  (cytosol)
   Genes: ppul:RO07_07540

18. 2-Dehydro-3-deoxy-D-octonate-8-phosphate, EC 2.5.1.55, 4.1.2.16
   H2O + Phosphoenolpyruvate + D-Arabinose5-phosphate => Phosphate + 3-Deoxy-D-manno-octulosonate8-phosphate  (cytosol)
   Genes: ppul:RO07_17840

19. 3-Deoxy-Manno-Octulosonate-8-Phosphatase, EC 3.1.3.45
   3-Deoxy-D-manno-octulosonate8-phosphate + H2O => KDO + Phosphate  (cytosol)
   Genes: ppul:RO07_11240

20. CTP:3-deoxy-D-manno-octulosonate cytidylyltransferase, EC 2.7.7.38
   CTP + KDO => CMP-KDO + PPi + H+  (cytosol)
   Genes: lyj:FKV23_08795 or ppul:RO07_03280